MapMan bin: RNA processing > pre-mRNA splicing > U2-type-intron-specific major spliceosome > U2 small nuclear ribonucleoprotein particle (snRNP) > splicing factor 3B complex > component SF3B4
Species: Prasinoderma coloniale
Database: MapMan bin assignment (PLAZA 5.0)
Identifier: 16.2.1.2.4.4
Parent bin: RNA processing > pre-mRNA splicing > U2-type-intron-specific major spliceosome > U2 small nuclear ribonucleoprotein particle (snRNP) > splicing factor 3B complex

Genes assigned to this bin (1):
- PRCOL_00003038
